Membrane bioenergetics in Streptomyces olivaceus NRRL B 3009
Subsystem of EMBL GEMs Streptomyces olivaceus NRRL B 3009, a genome-scale metabolic model of Streptomyces olivaceus NRRL B 3009. It holds 4 reactions and 5 genes.
The model file names no subsystems; reactions are grouped by the subsystem or pathway that their identifiers have in BiGG, VMH, KEGG or MetaCyc, so a group may be only a fragment of its pathway.

- FMN + H+ + NADPH -> NADP+ + Flavin mononucleotide reduced in the cytosol. FMN reductase  NADPH dependent, no gene assigned.
- 2 H+ [cytosol] + 0.5 O2 [cytosol] + Menaquinol 7 [cytosol] -> H2O [cytosol] + 2 H+ [extracellular space] + Menaquinone 7 [cytosol]. Menaquinol oxidase  71 protons, encoded by WP_031036701.1 and WP_031036704.1.
- H+ + NADH + Menaquinone 7 -> NAD+ + Menaquinol 7 in the cytosol. NADH dehydrogenase  Menaquinone 7  no proton, encoded by WP_078536078.1.
- 2 H+ [cytosol] + Nitrate [cytosol] + Menaquinol 7 [cytosol] -> H2O [cytosol] + Nitrite [cytosol] + 2 H+ [extracellular space] + Menaquinone 7 [cytosol]. Nitrate reductase, encoded by WP_031033952.1 and WP_031033974.1.